Chloroalkane and chloroalkene degradation - Pantoea rwandensis
KEGG pathway kln00625
Organism: Pantoea rwandensis (Prokaryotes > Bacteria > Enterobacteria > Pantoea)
The steps and any description are KEGG's general ones. This genome's genes are matched to them by orthology.
Class: Metabolism > Xenobiotics biodegradation and metabolism

[Reactions]
  Chloroacetaldehyde => Chloroacetic acid. Chloroacetaldehyde + NAD+ + H2O <=> Chloroacetic acid + NADH + H+ (R05286, EC 1.2.1.3). Catalysed by aldehyde dehydrogenase (NAD+): LH22_10250.
  Chloroacetic acid => Glycolate. Chloroacetic acid + H2O <=> Glycolate + Hydrochloric acid (R05287, EC 3.8.1.2). Catalysed by 2-haloacid dehalogenase: LH22_10255.
  trans-3-Chloro-2-propene-1-ol => trans-3-Chloroallyl aldehyde. trans-3-Chloro-2-propene-1-ol + NAD+ <=> trans-3-Chloroallyl aldehyde + NADH + H+ (R05233, EC 1.1.1.1). Catalysed by S-(hydroxymethyl)glutathione dehydrogenase / alcohol dehydrogenase: LH22_09310; acetaldehyde dehydrogenase / alcohol dehydrogenase: LH22_11720; alcohol dehydrogenase, propanol-preferring: LH22_17610.
  trans-3-Chloroallyl aldehyde => trans-3-Chloroacrylic acid. trans-3-Chloroallyl aldehyde + H2O <=> trans-3-Chloroacrylic acid + 2 H+ (R05237, EC 1.2.1.3). Catalysed by aldehyde dehydrogenase (NAD+): LH22_10250.
  cis-3-Chloro-2-propene-1-ol => cis-3-Chloroallyl aldehyde. cis-3-Chloro-2-propene-1-ol + NAD+ <=> cis-3-Chloroallyl aldehyde + NADH + H+ (R05234, EC 1.1.1.1). Catalysed by S-(hydroxymethyl)glutathione dehydrogenase / alcohol dehydrogenase: LH22_09310; acetaldehyde dehydrogenase / alcohol dehydrogenase: LH22_11720; alcohol dehydrogenase, propanol-preferring: LH22_17610.
  cis-3-Chloroallyl aldehyde => cis-3-Chloroacrylic acid. cis-3-Chloroallyl aldehyde + H2O <=> cis-3-Chloroacrylic acid + 2 H+ (R05238, EC 1.2.1.3). Catalysed by aldehyde dehydrogenase (NAD+): LH22_10250.
